# Purine metabolism - Pseudomonas fluorescens SBW25
KEGG pathway pfs00230
Organism: Pseudomonas fluorescens SBW25 (Prokaryotes > Bacteria > other Gammaproteobacteria > Pseudomonas)
The steps and any description are KEGG's general ones. This genome's genes are matched to them by orthology.
Class: Metabolism > Nucleotide metabolism

[De novo purine biosynthesis, PRPP + glutamine => IMP (module M00048, complete in this genome)]
(1) 5-Phospho-alpha-D-ribose 1-diphosphate + L-Glutamine => 5-Phosphoribosylamine. 5-Phosphoribosylamine + Diphosphate + L-Glutamate <=> L-Glutamine + 5-Phospho-alpha-D-ribose 1-diphosphate + H2O (R01072, EC 2.4.2.14). Catalysed by amidophosphoribosyltransferase: PFLU_4183.
(2) 5-Phosphoribosylamine => 5'-Phosphoribosylglycinamide. ATP + 5-Phosphoribosylamine + Glycine <=> ADP + Orthophosphate + 5'-Phosphoribosylglycinamide (R04144, EC 6.3.4.13). Catalysed by phosphoribosylamine---glycine ligase: purD (PFLU_0611).
(3) 5'-Phosphoribosylglycinamide => 5'-Phosphoribosyl-N-formylglycinamide. 10-Formyltetrahydrofolate + 5'-Phosphoribosylglycinamide <=> Tetrahydrofolate + 5'-Phosphoribosyl-N-formylglycinamide (R04325, EC 2.1.2.2). Catalysed by phosphoribosylglycinamide formyltransferase 1: PFLU_4500. Alternatively: Formate + ATP + 5'-Phosphoribosylglycinamide <=> ADP + Orthophosphate + 5'-Phosphoribosyl-N-formylglycinamide (R06974, EC 6.3.1.21). Catalysed by phosphoribosylglycinamide formyltransferase 2: PFLU_5017.
(4) 5'-Phosphoribosyl-N-formylglycinamide => 2-(Formamido)-N1-(5'-phosphoribosyl)acetamidine. ATP + 5'-Phosphoribosyl-N-formylglycinamide + L-Glutamine + H2O <=> ADP + Orthophosphate + 2-(Formamido)-N1-(5'-phosphoribosyl)acetamidine + L-Glutamate (R04463, EC 6.3.5.3). Catalysed by phosphoribosylformylglycinamidine synthase: PFLU_5034.
(5) 2-(Formamido)-N1-(5'-phosphoribosyl)acetamidine => Aminoimidazole ribotide. ATP + 2-(Formamido)-N1-(5'-phosphoribosyl)acetamidine <=> ADP + Orthophosphate + Aminoimidazole ribotide (R04208, EC 6.3.3.1). Catalysed by phosphoribosylformylglycinamidine cyclo-ligase: PFLU_4499.
(6) Aminoimidazole ribotide => 5-Carboxyamino-1-(5-phospho-D-ribosyl)imidazole. ATP + Aminoimidazole ribotide + HCO3- <=> ADP + Orthophosphate + 5-Carboxyamino-1-(5-phospho-D-ribosyl)imidazole (R07404, EC 6.3.4.18). Catalysed by 5-(carboxyamino)imidazole ribonucleotide synthase: purK (PFLU_6054).
(7) 5-Carboxyamino-1-(5-phospho-D-ribosyl)imidazole <=> 1-(5-Phospho-D-ribosyl)-5-amino-4-imidazolecarboxylate (R07405, EC 5.4.99.18). Catalysed by 5-(carboxyamino)imidazole ribonucleotide mutase: purE (PFLU_6055).
(8) 1-(5-Phospho-D-ribosyl)-5-amino-4-imidazolecarboxylate <=> 1-(5'-Phosphoribosyl)-5-amino-4-(N-succinocarboxamide)-imidazole. ATP + 1-(5-Phospho-D-ribosyl)-5-amino-4-imidazolecarboxylate + L-Aspartate <=> ADP + Orthophosphate + 1-(5'-Phosphoribosyl)-5-amino-4-(N-succinocarboxamide)-imidazole (R04591, EC 6.3.2.6). Catalysed by phosphoribosylaminoimidazole-succinocarboxamide synthase: purC (PFLU_1480).
(9) 1-(5'-Phosphoribosyl)-5-amino-4-(N-succinocarboxamide)-imidazole <=> 1-(5'-Phosphoribosyl)-5-amino-4-imidazolecarboxamide. 1-(5'-Phosphoribosyl)-5-amino-4-(N-succinocarboxamide)-imidazole <=> Fumarate + 1-(5'-Phosphoribosyl)-5-amino-4-imidazolecarboxamide (R04559, EC 4.3.2.2). Catalysed by adenylosuccinate lyase: PFLU_3813.
(10) 1-(5'-Phosphoribosyl)-5-amino-4-imidazolecarboxamide => 1-(5'-Phosphoribosyl)-5-formamido-4-imidazolecarboxamide. 10-Formyltetrahydrofolate + 1-(5'-Phosphoribosyl)-5-amino-4-imidazolecarboxamide <=> Tetrahydrofolate + 1-(5'-Phosphoribosyl)-5-formamido-4-imidazolecarboxamide (R04560, EC 2.1.2.3). Catalysed by phosphoribosylaminoimidazolecarboxamide formyltransferase / IMP cyclohydrolase: purH (PFLU_0612).
(11) 1-(5'-Phosphoribosyl)-5-formamido-4-imidazolecarboxamide <=> IMP. IMP + H2O <=> 1-(5'-Phosphoribosyl)-5-formamido-4-imidazolecarboxamide (R01127, EC 3.5.4.10). Catalysed by phosphoribosylaminoimidazolecarboxamide formyltransferase / IMP cyclohydrolase: purH.

[Adenine ribonucleotide degradation, AMP => Urate (module M00958, complete in this genome)]
(1) AMP => IMP. Reaction R00181. No gene is listed for this step.
(2) IMP => Inosine. IMP + H2O <=> Inosine + Orthophosphate (R01126, EC 3.1.3.5, 3.1.3.-). Catalysed by 5'-nucleotidase: PFLU_1708; 5'/3'-nucleotidase: surE (PFLU_1299), PFLU_2214; GMP/IMP 5'-nucleotidase: PFLU_0282.
(3) From the substrate of step 1: AMP => Adenosine. AMP + H2O <=> Adenosine + Orthophosphate (R00183, EC 3.1.3.5). Catalysed by 5'-nucleotidase: PFLU_1708; 5'/3'-nucleotidase: surE, PFLU_2214.
(4) Adenosine => Inosine. Adenosine + H2O <=> Inosine + Ammonia (R01560, EC 3.5.4.4). Catalysed by purine-nucleoside/S-methyl-5'-thioadenosine phosphorylase / adenosine deaminase: PFLU_0781, PFLU_3394.
(5) Inosine <=> Hypoxanthine. Inosine + Orthophosphate <=> Hypoxanthine + alpha-D-Ribose 1-phosphate (R01863, EC 2.4.2.1). Catalysed by purine-nucleoside/S-methyl-5'-thioadenosine phosphorylase / adenosine deaminase: PFLU_0781, PFLU_3394; purine/pyrimidine-nucleoside phosphorylase: PFLU_4399.
(6) Hypoxanthine => Xanthine. Hypoxanthine + NAD+ + H2O <=> Xanthine + NADH + H+ (R01768, EC 1.17.1.4). Catalysed by xanthine dehydrogenase YagR molybdenum-binding subunit: PFLU_5348; xanthine dehydrogenase YagS FAD-binding subunit: PFLU_5349; xanthine dehydrogenase small subunit: PFLU_4592; xanthine dehydrogenase large subunit: PFLU_4593; xanthine dehydrogenase YagT iron-sulfur-binding subunit: PFLU_5350.
(7) Xanthine => Urate. Xanthine + NAD+ + H2O <=> Urate + NADH + H+ (R02103, EC 1.17.1.4). Catalysed by xanthine dehydrogenase YagR molybdenum-binding subunit: PFLU_5348; xanthine dehydrogenase YagS FAD-binding subunit: PFLU_5349; xanthine dehydrogenase small subunit: PFLU_4592; xanthine dehydrogenase large subunit: PFLU_4593; xanthine dehydrogenase YagT iron-sulfur-binding subunit: PFLU_5350.

[Guanine ribonucleotide biosynthesis, IMP => GDP,GTP (module M00050, complete in this genome)]
(1) IMP => Xanthosine 5'-phosphate. IMP + NAD+ + H2O <=> Xanthosine 5'-phosphate + NADH + H+ (R01130, EC 1.1.1.205). Catalysed by IMP dehydrogenase: PFLU_5044.
(2) Xanthosine 5'-phosphate => GMP. ATP + Xanthosine 5'-phosphate + Ammonia <=> AMP + Diphosphate + GMP (R01230, EC 6.3.5.2). Catalysed by GMP synthase (glutamine-hydrolysing): PFLU_5043. Alternatively: ATP + Xanthosine 5'-phosphate + L-Glutamine + H2O <=> AMP + Diphosphate + GMP + L-Glutamate (R01231, EC 6.3.5.2). Catalysed by GMP synthase (glutamine-hydrolysing): PFLU_5043.
(3) GMP <=> GDP. ATP + GMP <=> ADP + GDP (R00332, EC 2.7.4.8). Catalysed by guanylate kinase: gmk (PFLU_5993).
(4) GDP <=> GTP. ATP + GDP <=> ADP + GTP (R00330, EC 2.7.4.6). Catalysed by nucleoside-diphosphate kinase: PFLU_5061.

[Adenine ribonucleotide biosynthesis, IMP => ADP,ATP (module M00049, complete in this genome)]
(1) IMP => N6-(1,2-Dicarboxyethyl)-AMP. GTP + IMP + L-Aspartate <=> GDP + Orthophosphate + N6-(1,2-Dicarboxyethyl)-AMP (R01135, EC 6.3.4.4). Catalysed by adenylosuccinate synthase: purA (PFLU_0525).
(2) N6-(1,2-Dicarboxyethyl)-AMP => AMP. N6-(1,2-Dicarboxyethyl)-AMP <=> Fumarate + AMP (R01083, EC 4.3.2.2). Catalysed by adenylosuccinate lyase: PFLU_3813.
(3) AMP <=> ADP. ATP + AMP <=> 2 ADP (R00127, EC 2.7.4.3). Catalysed by adenylate kinase: adk (PFLU_1240).
(4) ADP <=> ATP. ATP + NDP <=> ADP + Nucleoside triphosphate (R00331, EC 2.7.4.6). Catalysed by nucleoside-diphosphate kinase: PFLU_5061.

[Deoxyribonucleotide biosynthesis, ADP/GDP/CDP/UDP => dATP/dGTP/dCTP/dUTP (module M00053, complete in this genome)]
(1) ADP => dADP. dADP + Thioredoxin disulfide + H2O <=> Thioredoxin + ADP (R02017, EC 1.17.4.1). Catalysed by ribonucleoside-diphosphate reductase alpha chain: PFLU_4726; ribonucleoside-diphosphate reductase beta chain: PFLU_2783, PFLU_4768.
(2) dADP <=> dATP. ATP + dADP <=> ADP + dATP (R01137, EC 2.7.4.6). Catalysed by nucleoside-diphosphate kinase: PFLU_5061.
(3) New starting compound: GDP => dGDP. dGDP + Thioredoxin disulfide + H2O <=> GDP + Thioredoxin (R02019, EC 1.17.4.1). Catalysed by ribonucleoside-diphosphate reductase alpha chain: PFLU_4726; ribonucleoside-diphosphate reductase beta chain: PFLU_2783, PFLU_4768.
(4) dGDP <=> dGTP. ATP + dGDP <=> ADP + dGTP (R01857, EC 2.7.4.6). Catalysed by nucleoside-diphosphate kinase: PFLU_5061.
(5) New starting compound: CDP => dCDP. dCDP + Thioredoxin disulfide + H2O <=> Thioredoxin + CDP (R02024, EC 1.17.4.1). Catalysed by ribonucleoside-diphosphate reductase alpha chain: PFLU_4726; ribonucleoside-diphosphate reductase beta chain: PFLU_2783, PFLU_4768.
(6) dCDP => dCTP. ATP + dCDP <=> ADP + dCTP (R02326, EC 2.7.4.6). Catalysed by nucleoside-diphosphate kinase: PFLU_5061.
(7) New starting compound: UDP => dUDP. dUDP + Thioredoxin disulfide + H2O <=> Thioredoxin + UDP (R02018, EC 1.17.4.1). Catalysed by ribonucleoside-diphosphate reductase alpha chain: PFLU_4726; ribonucleoside-diphosphate reductase beta chain: PFLU_2783, PFLU_4768.
(8) dUDP => dUTP. ATP + dUDP <=> ADP + dUTP (R02331, EC 2.7.4.6). Catalysed by nucleoside-diphosphate kinase: PFLU_5061.

[Guanine ribonucleotide degradation, GMP => Urate (module M00959, complete in this genome)]
(1) GMP => Guanosine. GMP + H2O <=> Guanosine + Orthophosphate (R01227, EC 3.1.3.5, 3.1.3.-). Catalysed by 5'-nucleotidase: PFLU_1708; 5'/3'-nucleotidase: surE, PFLU_2214; GMP/IMP 5'-nucleotidase: PFLU_0282.
(2) Guanosine <=> Guanine. Guanosine + Orthophosphate <=> Guanine + alpha-D-Ribose 1-phosphate (R02147, EC 2.4.2.1). Catalysed by purine-nucleoside/S-methyl-5'-thioadenosine phosphorylase / adenosine deaminase: PFLU_0781, PFLU_3394; purine/pyrimidine-nucleoside phosphorylase: PFLU_4399.
(3) Guanine => Xanthine. Guanine + H2O <=> Xanthine + Ammonia (R01676, EC 3.5.4.3). Catalysed by guanine deaminase: PFLU_4595.
(4) Xanthine => Urate. Reaction R02103 (PFLU_5348, PFLU_5349, PFLU_4592, PFLU_4593, PFLU_5350), as in step 7 of module M00958.

[Purine degradation, xanthine => urea (module M00546, partly present)]
(1) Xanthine => Urate. Reaction R02103 (PFLU_5348, PFLU_5349, PFLU_4592, PFLU_4593, PFLU_5350), as in step 7 of module M00958.
(2) Urate => 5-Hydroxyisourate. Reaction R02106 or R09514. No gene is listed for this step.
(3) 5-Hydroxyisourate => 5-Hydroxy-2-oxo-4-ureido-2,5-dihydro-1H-imidazole-5-carboxylate. 5-Hydroxyisourate + H2O <=> 5-Hydroxy-2-oxo-4-ureido-2,5-dihydro-1H-imidazole-5-carboxylate (R06601, EC 3.5.2.17). Catalysed by 5-hydroxyisourate hydrolase: PFLU_0193, PFLU_4358.
(4) 5-Hydroxy-2-oxo-4-ureido-2,5-dihydro-1H-imidazole-5-carboxylate => (S)-Allantoin. 5-Hydroxy-2-oxo-4-ureido-2,5-dihydro-1H-imidazole-5-carboxylate <=> (S)-Allantoin + CO2 (R06604, EC 4.1.1.97). Catalysed by 2-oxo-4-hydroxy-4-carboxy-5-ureidoimidazoline decarboxylase: PFLU_4360.
(5) (S)-Allantoin <=> Allantoate. (S)-Allantoin + H2O <=> Allantoate (R02425, EC 3.5.2.5). Catalysed by allantoinase: PFLU_4359.
(6) Allantoate <=> Urea. Allantoate + H2O <=> (S)-Ureidoglycolate + Urea (R02422, EC 3.5.3.4). Catalysed by allantoicase: PFLU_4361.

[Further reactions]
  D-Ribose 5-phosphate => 5-Phospho-alpha-D-ribose 1-diphosphate. ATP + D-Ribose 5-phosphate <=> AMP + 5-Phospho-alpha-D-ribose 1-diphosphate (R01049, EC 2.7.6.1). Catalysed by ribose-phosphate pyrophosphokinase: prs (PFLU_0732).
  1-(5'-Phosphoribosyl)-5-amino-4-imidazolecarboxamide <=> 5-Amino-4-imidazolecarboxyamide. 1-(5'-Phosphoribosyl)-5-amino-4-imidazolecarboxamide + Diphosphate <=> 5-Amino-4-imidazolecarboxyamide + 5-Phospho-alpha-D-ribose 1-diphosphate (R04378, EC 2.4.2.7). Catalysed by adenine phosphoribosyltransferase: PFLU_4571.
  AMP => Adenine. AMP + H2O <=> Adenine + D-Ribose 5-phosphate (R00182, EC 3.2.2.4). Catalysed by AMP nucleosidase: amn (PFLU_5396); pyrimidine/purine-5'-nucleotide nucleosidase: PFLU_1619.
  Adenine => Hypoxanthine. Adenine + H2O <=> Hypoxanthine + Ammonia (R01244, EC 3.5.4.2). Catalysed by adenine deaminase: PFLU_0667.
  Hypoxanthine => IMP. IMP + Diphosphate <=> Hypoxanthine + 5-Phospho-alpha-D-ribose 1-diphosphate (R01132, EC 2.4.2.8). Catalysed by hypoxanthine phosphoribosyltransferase: PFLU_0900.
  dAMP <=> dADP. ATP + dAMP <=> ADP + dADP (R01547, EC 2.7.4.3). Catalysed by adenylate kinase: adk.
  dAMP <=> Deoxyadenosine. dAMP + H2O <=> Deoxyadenosine + Orthophosphate (R02088, EC 3.1.3.5). Catalysed by 5'-nucleotidase: PFLU_1708; 5'/3'-nucleotidase: surE, PFLU_2214.
  AMP <=> Adenine. AMP + Diphosphate <=> Adenine + 5-Phospho-alpha-D-ribose 1-diphosphate (R00190, EC 2.4.2.7). Catalysed by adenine phosphoribosyltransferase: PFLU_4571.
  Adenosine <=> Adenine. Adenosine + Orthophosphate <=> Adenine + alpha-D-Ribose 1-phosphate (R01561, EC 2.4.2.1). Catalysed by purine-nucleoside/S-methyl-5'-thioadenosine phosphorylase / adenosine deaminase: PFLU_0781, PFLU_3394; purine/pyrimidine-nucleoside phosphorylase: PFLU_4399.
  Xanthine => Xanthosine 5'-phosphate. Xanthosine 5'-phosphate + Diphosphate <=> Xanthine + 5-Phospho-alpha-D-ribose 1-diphosphate (R02142, EC 2.4.2.22, 2.4.2.8). Catalysed by hypoxanthine phosphoribosyltransferase: PFLU_0900; xanthine phosphoribosyltransferase: xpt (PFLU_5962).
  Xanthosine 5'-phosphate => Xanthosine. Xanthosine 5'-phosphate + H2O <=> Xanthosine + Orthophosphate (R02719, EC 3.1.3.5). Catalysed by 5'-nucleotidase: PFLU_1708; 5'/3'-nucleotidase: surE, PFLU_2214.
  Xanthosine <=> Xanthine. Xanthosine + Orthophosphate <=> Xanthine + alpha-D-Ribose 1-phosphate (R02297, EC 2.4.2.1). Catalysed by purine/pyrimidine-nucleoside phosphorylase: PFLU_4399.
  (S)-Allantoin <=> (R)(-)-Allantoin (R03925, EC 5.1.99.3). Catalysed by allantoin racemase: PFLU_4644.
  (S)-Ureidoglycolate <=> Urea + Glyoxylate. (S)-Ureidoglycolate <=> Glyoxylate + Urea (R00776, EC 4.3.2.3). Catalysed by ureidoglycolate lyase: allA (PFLU_4362).
  Urea => HCO3- + Ammonia. Urea + 2 H2O <=> HCO3- + 2 Ammonia (R13420, EC 3.5.1.5). Catalysed by urease subunit alpha: ureC (PFLU_0578); urease subunit beta: ureB (PFLU_0579); urease subunit gamma: ureA (PFLU_0582).
  Carbamoyl phosphate => HCO3- + Ammonia. ATP + Ammonia + HCO3- <=> ADP + Carbamoyl phosphate + H2O (R00150, EC 2.7.2.2). Catalysed by carbamate kinase: PFLU_4893.
  P1,P4-Bis(5'-adenosyl)tetraphosphate => ADP. P1,P4-Bis(5'-adenosyl)tetraphosphate + H2O <=> 2 ADP (R00125, EC 3.6.1.41). Catalysed by bis(5'-nucleosyl)-tetraphosphatase (symmetrical): apaH (PFLU_5580).
  ATP => AMP. ATP + H2O <=> AMP + Diphosphate (R00087, EC 3.6.1.9). Catalysed by nucleoside triphosphate diphosphatase: PFLU_4504.
  ATP => 3',5'-Cyclic AMP. ATP <=> 3',5'-Cyclic AMP + Diphosphate (R00089, EC 4.6.1.1). Catalysed by adenylate cyclase, class 1: PFLU_5940.
  3',5'-Cyclic AMP => AMP. 3',5'-Cyclic AMP + H2O <=> AMP (R00191, EC 3.1.4.53). Catalysed by 3',5'-cyclic-AMP phosphodiesterase: PFLU_0497, PFLU_3573.
  Guanine => GMP. GMP + Diphosphate <=> Guanine + 5-Phospho-alpha-D-ribose 1-diphosphate (R01229, EC 2.4.2.22, 2.4.2.8). Catalysed by hypoxanthine phosphoribosyltransferase: PFLU_0900; xanthine phosphoribosyltransferase: xpt.
  dGTP => dGMP. dGTP + H2O <=> dGMP + Diphosphate (R01855, EC 3.6.1.-). Catalysed by XTP/dITP diphosphohydrolase: PFLU_5769.
  dGMP <=> Deoxyguanosine. dGMP + H2O <=> Deoxyguanosine + Orthophosphate (R01968, EC 3.1.3.5). Catalysed by 5'-nucleotidase: PFLU_1708; 5'/3'-nucleotidase: surE, PFLU_2214.
  dGMP <=> dGDP. ATP + dGMP <=> ADP + dGDP (R02090, EC 2.7.4.8). Catalysed by guanylate kinase: gmk.
  N6-Succino-2-amino-2'-deoxyadenylate => dZMP. N6-Succino-2-amino-2'-deoxyadenylate <=> dZMP + Fumarate (R12851, EC 4.3.2.2). Catalysed by adenylosuccinate lyase: PFLU_3813.
  dZMP => dZDP. dZMP + ATP <=> dZDP + ADP (R12852, EC 2.7.4.8). Catalysed by guanylate kinase: gmk.
  dZDP => dZTP. dZDP + ATP <=> dZTP + ADP (R12853, EC 2.7.4.6). Catalysed by nucleoside-diphosphate kinase: PFLU_5061.
  dGTP => Deoxyguanosine. dGTP + H2O <=> Deoxyguanosine + Triphosphate (R01856, EC 3.1.5.1). Catalysed by dGTPase: PFLU_1742.
  GTP => GMP. GTP + H2O <=> GMP + Diphosphate (R00426, EC 3.6.1.9). Catalysed by nucleoside triphosphate diphosphatase: PFLU_4504.
  GTP => Guanosine 3'-diphosphate 5'-triphosphate. ATP + GTP <=> AMP + Guanosine 3'-diphosphate 5'-triphosphate (R00429, EC 2.7.6.5). Catalysed by GTP pyrophosphokinase: PFLU_4505; GTP diphosphokinase / guanosine-3',5'-bis(diphosphate) 3'-diphosphatase: spoT (PFLU_5995); GTP pyrophosphokinase: PFLU_1597.
  Guanosine 3'-diphosphate 5'-triphosphate <=> Guanosine 3',5'-bis(diphosphate). Guanosine 3'-diphosphate 5'-triphosphate + H2O <=> Guanosine 3',5'-bis(diphosphate) + Orthophosphate (R03409, EC 3.6.1.11, 3.6.1.40). Catalysed by exopolyphosphatase / guanosine-5'-triphosphate,3'-diphosphate pyrophosphatase: ppx (PFLU_5911).
  Guanosine 3',5'-bis(diphosphate) <=> GDP. Guanosine 3',5'-bis(diphosphate) + H2O <=> GDP + Diphosphate (R00336, EC 3.1.7.2). Catalysed by GTP diphosphokinase / guanosine-3',5'-bis(diphosphate) 3'-diphosphatase: spoT.
  GTP => 3',5'-Cyclic GMP. GTP <=> 3',5'-Cyclic GMP + Diphosphate (R00434, EC 4.6.1.1). Catalysed by adenylate cyclase, class 1: PFLU_5940.
  IDP <=> ITP. ATP + IDP <=> ADP + ITP (R00722, EC 2.7.4.6). Catalysed by nucleoside-diphosphate kinase: PFLU_5061.
  ITP => IMP. ITP + H2O <=> IMP + Diphosphate (R00720, EC 3.6.1.66). Catalysed by XTP/dITP diphosphohydrolase: PFLU_5769; nucleoside triphosphate diphosphatase: PFLU_4504.
  ADP-ribose => D-Ribose 5-phosphate. ADP-ribose + H2O <=> AMP + D-Ribose 5-phosphate (R01054, EC 3.6.1.13, 3.6.1.-). Catalysed by ADP-ribose diphosphatase: PFLU_0495; ADP compounds hydrolase: nudE (PFLU_0283).
  alpha-D-Ribose 1-phosphate <=> D-Ribose 5-phosphate (R01057, EC 5.4.2.2). Catalysed by phosphoglucomutase: PFLU_3157; phosphomannomutase / phosphoglucomutase: PFLU_5986.
  XTP => Xanthosine 5'-phosphate. XTP + H2O <=> Xanthosine 5'-phosphate + Diphosphate (R02720, EC 3.6.1.66). Catalysed by XTP/dITP diphosphohydrolase: PFLU_5769.
  dIDP <=> dITP. ATP + dIDP <=> ADP + dITP (R03530, EC 2.7.4.6). Catalysed by nucleoside-diphosphate kinase: PFLU_5061.
  dITP => 2'-Deoxyinosine 5'-phosphate. dITP + H2O <=> 2'-Deoxyinosine 5'-phosphate + Diphosphate (R03531, EC 3.6.1.66). Catalysed by XTP/dITP diphosphohydrolase: PFLU_5769.
  3'-AMP => Adenosine. 3'-AMP + H2O <=> Adenosine + Orthophosphate (R01562, EC 3.1.3.6). Catalysed by 5'/3'-nucleotidase: surE, PFLU_2214.
  Guanosine 3'-phosphate => Guanosine. Guanosine 3'-phosphate + H2O <=> Guanosine + Orthophosphate (R02148, EC 3.1.3.6). Catalysed by 5'/3'-nucleotidase: surE, PFLU_2214.
  Sulfate => Adenylyl sulfate. ATP + Sulfate <=> Diphosphate + Adenylyl sulfate (R00529, EC 2.7.7.4). Catalysed by bifunctional enzyme CysN/CysC: cysN (PFLU_0761); sulfate adenylyltransferase subunit 2: cysD (PFLU_0760).
  Adenylyl sulfate => 3'-Phosphoadenylyl sulfate. ATP + Adenylyl sulfate <=> ADP + 3'-Phosphoadenylyl sulfate (R00509, EC 2.7.1.25). Catalysed by adenylylsulfate kinase: cysC (PFLU_2097); bifunctional enzyme CysN/CysC: cysN.

[Compounds on the reference map, across all species]
ATP; ADP; CO2; Ammonia; AMP; GDP; Glycine; DNA; GTP; RNA; Glyoxylate; 3'-Phosphoadenylyl sulfate; Adenosine 3',5'-bisphosphate; Sulfate; L-Glutamine; ITP; Urea; IDP; D-Ribose 5-phosphate; 5-Phospho-alpha-D-ribose 1-diphosphate; IMP; dATP; GMP; Adenine; Carbamoyl phosphate; dADP; Oxalate; Adenosine; Adenylyl sulfate; Guanine; Hypoxanthine; dGTP; HCO3-; Inosine; ADP-ribose; Deoxyguanosine; dAMP; dGDP; dGMP; Urate; Xanthine; Guanosine; Allantoate; Deoxyadenosine; 3',5'-Cyclic AMP; (S)-Ureidoglycolate; alpha-D-Ribose 1-phosphate; Xanthosine 5'-phosphate; XTP; Oxalureate; 3',5'-Cyclic GMP; Guanosine 3',5'-bis(diphosphate); P1,P4-Bis(5'-adenosyl)tetraphosphate; P1,P4-Bis(5'-guanosyl) tetraphosphate; dIDP; dITP; 3'-AMP; Oxamate; Xanthosine; (S)-Ureidoglycine; (R)(-)-Allantoin; (S)-Allantoin; 2',3'-Cyclic AMP; N-Formiminoglycine; 5-Phosphoribosylamine; Aminoimidazole ribotide; Adenosine tetraphosphate; Inosine 5'-tetraphosphate; N6-(1,2-Dicarboxyethyl)-AMP; 5'-Phosphoribosylglycinamide; 5-Amino-4-imidazolecarboxyamide; 5'-Phosphoribosyl-N-formylglycinamide; P1,P4-Bis(5'-xanthosyl) tetraphosphate; Guanosine 3'-diphosphate 5'-triphosphate; 2-(Formamido)-N1-(5'-phosphoribosyl)acetamidine; 1-(5'-Phosphoribosyl)-5-amino-4-imidazolecarboxamide; 1-(5'-Phosphoribosyl)-5-formamido-4-imidazolecarboxamide; 1-(5-Phospho-D-ribosyl)-5-amino-4-imidazolecarboxylate; 1-(5'-Phosphoribosyl)-5-amino-4-(N-succinocarboxamide)-imidazole; 5-Aminoimidazole; Deoxyinosine; Urate-3-ribonucleoside; 5-Ureido-4-imidazole carboxylate; 5-Amino-4-imidazole carboxylate; Acetyl adenylate; Guanosine 3'-phosphate; 2',3'-Cyclic GMP; Imidazolone; 2'-Deoxyinosine 5'-phosphate; P1,P3-Bis(5'-adenosyl) triphosphate; 5'-Benzoylphosphoadenosine; 5'-Butyrylphosphoinosine; 5-Hydroxyisourate; 5-Hydroxy-2-oxo-4-ureido-2,5-dihydro-1H-imidazole-5-carboxylate; 5-Carboxyamino-1-(5-phospho-D-ribosyl)imidazole; N6-Succino-2-amino-2'-deoxyadenylate; dZMP; dZDP; dZTP; 8-Hydroxyadenine; 2,8-Dihydroxyadenine

[Modules complete in this genome]
  De novo purine biosynthesis, PRPP + glutamine => IMP (M00048)
  Adenine ribonucleotide biosynthesis, IMP => ADP,ATP (M00049)
  Guanine ribonucleotide biosynthesis, IMP => GDP,GTP (M00050)
  Deoxyribonucleotide biosynthesis, ADP/GDP/CDP/UDP => dATP/dGTP/dCTP/dUTP (M00053)
  PRPP biosynthesis, ribose-5P => PRPP (M00005)
  Guanine ribonucleotide degradation, GMP => Urate (M00959)
  Adenine ribonucleotide degradation, AMP => Urate (M00958)

[Related pathways]
  Pentose phosphate pathway; Arginine biosynthesis; Alanine, aspartate and glutamate metabolism; Glycine, serine and threonine metabolism; Histidine metabolism; Glyoxylate and dicarboxylate metabolism; Thiamine metabolism; Riboflavin metabolism; Folate biosynthesis
